Phenylalanine metabolism in Ruminococcus torques L2 14
Subsystem of AGORA2 Ruminococcus torques L2 14, a genome-scale metabolic model of Ruminococcus torques L2 14, version 2.01. It holds 11 reactions and 13 genes.

reaction | equation | compartment | EC | gene rule | PMID
DDPA: 3-deoxy-D-arabino-heptulosonate 7-phosphate synthetase | D-Erythrose 4-phosphate + Water + Phosphoenolpyruvate => 2-Dehydro-3-deoxy-D-arabino-heptonate 7-phosphate + hydrogenphosphate | cytosol | 4.1.2.15 | 657313.3.peg.2491 and 657313.3.peg.2621 | -
DHQS: 3-dehydroquinate synthase | 2-Dehydro-3-deoxy-D-arabino-heptonate 7-phosphate => 3-Dehydroquinate + hydrogenphosphate | cytosol | 4.2.3.4 | 657313.3.peg.2490 | -
DHQTi: 3-dehydroquinate dehydratase, irreversible | 3-Dehydroquinate => 3-Dehydroshikimate + Water | cytosol | 4.2.1.10 | 657313.3.peg.1313 | -
SHK3Dr: shikimate dehydrogenase | 3-Dehydroshikimate + proton + Nicotinamide adenine dinucleotide phosphate - reduced <=> Nicotinamide adenine dinucleotide phosphate + Shikimate | cytosol | 1.1.1.25 | 657313.3.peg.2228 or 657313.3.peg.3124 | -
SHKK: shikimate kinase | ATP + Shikimate => ADP + proton + Shikimate 5-phosphate | cytosol | 2.7.1.71 | 657313.3.2913_1.peg or 657313.3.3125_10_1.peg | -
PSCVT: 3-phosphoshikimate 1-carboxyvinyltransferase | Phosphoenolpyruvate + Shikimate 5-phosphate <=> 5-O-(1-Carboxyvinyl)-3-phosphoshikimate + hydrogenphosphate | cytosol | 2.5.1.19 | 657313.3.155_6.peg | -
CHORS: chorismate synthase | 5-O-(1-Carboxyvinyl)-3-phosphoshikimate => chorismate + hydrogenphosphate | cytosol | 4.2.3.5 | 657313.3.1827.peg | -
CHORM: chorismate mutase | chorismate => Prephenate | cytosol | 5.4.99.5 | 657313.3.2625_10_13.peg or 657313.3.3125_10_1.peg | -
LARGNAT: L-arogenate:2-oxoglutarate aminotransferase | L-Arogenate + Oxaloacetate <=> L-aspartate + Prephenate | cytosol | 2.6.1.57 | 657313.3.1621_21_16.peg or 657313.3.1621_21_16.peg or 657313.3.1622_20.peg | -
PPNDH: prephenate dehydratase | proton + Prephenate => Carbon dioxide + Water + keto-phenylpyruvate | cytosol | 4.2.1.51 | 657313.3.2625_10_13.peg | -
PHETA1: Phenylalanine Transaminase | 2-Oxoglutarate + L-phenylalanine <=> L-glutamate + keto-phenylpyruvate | cytosol | 2.6.1.1, 2.6.1.42, 2.6.1.5, 2.6.1.57, 2.6.1.58, 2.6.1.9 | 657313.3.1621_21_16.peg or 657313.3.1621_21_16.peg or 657313.3.1622_20.peg | -

Genes: 657313.3.2625_10_13.peg, 657313.3.3125_10_1.peg, 657313.3.1827.peg, 657313.3.peg.2491, 657313.3.peg.2621, 657313.3.peg.2490, 657313.3.peg.1313, 657313.3.1621_21_16.peg, 657313.3.1622_20.peg, 657313.3.155_6.peg, 657313.3.peg.2228, 657313.3.peg.3124, 657313.3.2913_1.peg